Protein biosynthesis > ribosome biogenesis > large ribosomal subunit (LSU) > LSU processome > pre-60S ribosomal subunit nuclear assembly > assembly factor (NOP4)
Vanilla planifolia, MapMan bin assignment (PLAZA 5.0)

Identifier: 17.1.2.2.1.2
Parent bin: Protein biosynthesis > ribosome biogenesis > large ribosomal subunit (LSU) > LSU processome > pre-60S ribosomal subunit nuclear assembly

Genes assigned to this bin (1):
- HPP92_025379
